A KEGG organism pathway
Organism: Euwallacea similis (Eukaryotes > Animals > Insects > Coleoptera)
Genes are placed on KEGG's reference pathway by orthology. The organism may not use every step.

Reaction sequence 1:
Step 1: (6Z,9Z,12Z,15Z,18Z,21Z)-Tetracosahexaenoyl-CoA => (2E,6Z,9Z,12Z,15Z,18Z,21Z)-Tetracosaheptaenoyl-CoA. (6Z,9Z,12Z,15Z,18Z,21Z)-Tetracosahexaenoyl-CoA + Oxygen <=> (2E,6Z,9Z,12Z,15Z,18Z,21Z)-Tetracosaheptaenoyl-CoA + Hydrogen peroxide (R07934, EC 1.3.3.6). Catalysed by acyl-CoA oxidase: 136408269, 136408987, 136408995, 136409018, 136409278.
Step 2: (2E,6Z,9Z,12Z,15Z,18Z,21Z)-Tetracosaheptaenoyl-CoA => (3R,6Z,9Z,12Z,15Z,18Z,21Z)-3-Hydroxytetracosahexaenoyl-CoA. (3R,6Z,9Z,12Z,15Z,18Z,21Z)-3-Hydroxytetracosahexaenoyl-CoA <=> (2E,6Z,9Z,12Z,15Z,18Z,21Z)-Tetracosaheptaenoyl-CoA + H2O (R07935, EC 4.2.1.119). Catalysed by (3R)-3-hydroxyacyl-CoA dehydrogenase / 3a,7a,12a-trihydroxy-5b-cholest-24-enoyl-CoA hydratase / enoyl-CoA hydratase 2: 136419585.
Step 3: (3R,6Z,9Z,12Z,15Z,18Z,21Z)-3-Hydroxytetracosahexaenoyl-CoA => (6Z,9Z,12Z,15Z,18Z,21Z)-3-Oxotetracosahexaenoyl-CoA. (3R,6Z,9Z,12Z,15Z,18Z,21Z)-3-Hydroxytetracosahexaenoyl-CoA + NAD+ <=> (6Z,9Z,12Z,15Z,18Z,21Z)-3-Oxotetracosahexaenoyl-CoA + NADH + H+ (R07936, EC 1.1.1.-). Catalysed by (3R)-3-hydroxyacyl-CoA dehydrogenase / 3a,7a,12a-trihydroxy-5b-cholest-24-enoyl-CoA hydratase / enoyl-CoA hydratase 2: 136419585.
Step 4: (6Z,9Z,12Z,15Z,18Z,21Z)-3-Oxotetracosahexaenoyl-CoA => (4Z,7Z,10Z,13Z,16Z,19Z)-Docosahexaenoyl-CoA. (4Z,7Z,10Z,13Z,16Z,19Z)-Docosahexaenoyl-CoA + Acetyl-CoA <=> CoA + (6Z,9Z,12Z,15Z,18Z,21Z)-3-Oxotetracosahexaenoyl-CoA (R07937, EC 2.3.1.176). Catalysed by sterol carrier protein 2: ScpX (136412970).
Step 5: New starting compound: (6Z,9Z,12Z,15Z,18Z)-Tetracosapentaenoyl-CoA => (2E,6Z,9Z,12Z,15Z,18Z)-Tetracosahexaenoyl-CoA. (6Z,9Z,12Z,15Z,18Z)-Tetracosapentaenoyl-CoA + Oxygen <=> (2E,6Z,9Z,12Z,15Z,18Z)-Tetracosahexaenoyl-CoA + Hydrogen peroxide (R07950, EC 1.3.3.6). Catalysed by acyl-CoA oxidase: 136408269, 136408987, 136408995, 136409018, 136409278.
Step 6: (2E,6Z,9Z,12Z,15Z,18Z)-Tetracosahexaenoyl-CoA => (3R,6Z,9Z,12Z,15Z,18Z)-3-Hydroxytetracosapentaenoyl-CoA. (3R,6Z,9Z,12Z,15Z,18Z)-3-Hydroxytetracosapentaenoyl-CoA <=> (2E,6Z,9Z,12Z,15Z,18Z)-Tetracosahexaenoyl-CoA + H2O (R07951, EC 4.2.1.119). Catalysed by (3R)-3-hydroxyacyl-CoA dehydrogenase / 3a,7a,12a-trihydroxy-5b-cholest-24-enoyl-CoA hydratase / enoyl-CoA hydratase 2: 136419585.
Step 7: (3R,6Z,9Z,12Z,15Z,18Z)-3-Hydroxytetracosapentaenoyl-CoA => (6Z,9Z,12Z,15Z,18Z)-3-Oxotetracosapentaenoyl-CoA. (3R,6Z,9Z,12Z,15Z,18Z)-3-Hydroxytetracosapentaenoyl-CoA + NAD+ <=> (6Z,9Z,12Z,15Z,18Z)-3-Oxotetracosapentaenoyl-CoA + NADH + H+ (R07952, EC 1.1.1.-). Catalysed by (3R)-3-hydroxyacyl-CoA dehydrogenase / 3a,7a,12a-trihydroxy-5b-cholest-24-enoyl-CoA hydratase / enoyl-CoA hydratase 2: 136419585.
Step 8: (6Z,9Z,12Z,15Z,18Z)-3-Oxotetracosapentaenoyl-CoA => (4Z,7Z,10Z,13Z,16Z)-Docosapentaenoyl-CoA. (4Z,7Z,10Z,13Z,16Z)-Docosapentaenoyl-CoA + Acetyl-CoA <=> CoA + (6Z,9Z,12Z,15Z,18Z)-3-Oxotetracosapentaenoyl-CoA (R07953, EC 2.3.1.176). Catalysed by sterol carrier protein 2: ScpX.

Further reactions:
- Palmitoyl-CoA => 3-Oxostearoyl-CoA + CO2 + CoA. Malonyl-CoA + Palmitoyl-CoA <=> 3-Oxostearoyl-CoA + CoA + CO2 (R07758, EC 2.3.1.199). Catalysed by elongation of very long chain fatty acids protein 6: Baldspot (136416335).
- 3-Oxostearoyl-CoA + NADPH + H+ => NADP+ + 3-Hydroxyoctadecanoyl-CoA. 3-Oxostearoyl-CoA + NADPH + H+ <=> 3-Hydroxyoctadecanoyl-CoA + NADP+ (R07759, EC 1.1.1.330). Catalysed by 17beta-estradiol 17-dehydrogenase / very-long-chain 3-oxoacyl-CoA reductase: spidey (136417209).
- 3-Hydroxyoctadecanoyl-CoA => (2E)-Octadecenoyl-CoA. 3-Hydroxyoctadecanoyl-CoA <=> (2E)-Octadecenoyl-CoA + H2O (R07760, EC 4.2.1.134). Catalysed by very-long-chain (3R)-3-hydroxyacyl-CoA dehydratase: Hacd2 (136408350), Hacd1 (136416990).
- NADPH + H+ + (2E)-Octadecenoyl-CoA => Stearoyl-CoA. (2E)-Octadecenoyl-CoA + NADPH + H+ <=> Stearoyl-CoA + NADP+ (R07761, EC 1.3.1.93). Catalysed by very-long-chain enoyl-CoA reductase: Sc2 (136409656).
- Stearoyl-CoA => Oleoyl-CoA. Stearoyl-CoA + 2 Ferrocytochrome b5 + Oxygen + 2 H+ <=> Oleoyl-CoA + 2 Ferricytochrome b5 + 2 H2O (R02222, EC 1.14.19.1). Catalysed by stearoyl-CoA desaturase (Delta-9 desaturase): 136408189, 136412183, 136413112, 136415071, 136415072, 136415778, 136417452, 136419254.
- Palmitoyl-CoA => Palmitoleoyl-CoA. Palmitoyl-CoA + 2 Ferrocytochrome b5 + Oxygen + 2 H+ <=> Palmitoleoyl-CoA + 2 Ferricytochrome b5 + 2 H2O (R12173, EC 1.14.19.1). Catalysed by stearoyl-CoA desaturase (Delta-9 desaturase): 136408189, 136412183, 136413112, 136415071, 136415072, 136415778, 136417452, 136419254.

Other genes on the map:
- 136419685: very long chain fatty acid elongase 4-like [K10249; EC 2.3.1.199]
- 136408477: very long chain fatty acid elongase 7-like [K10250; EC 2.3.1.199]
- 136410049: very long chain fatty acid elongase AAEL008004-like [K10250; EC 2.3.1.199]
- 136413411: very long chain fatty acid elongase AAEL008004-like [K10250; EC 2.3.1.199]
- 136413417: very long chain fatty acid elongase AAEL008004-like [K10250; EC 2.3.1.199]
- 136413517: very long chain fatty acid elongase 7-like [K10250; EC 2.3.1.199]
- 136413612: very long chain fatty acid elongase AAEL008004-like [K10250; EC 2.3.1.199]
- 136418749: very long chain fatty acid elongase AAEL008004-like [K10250; EC 2.3.1.199]
- 136418530

The pathway described above: Biosynthesis of unsaturated fatty acids - Euwallacea similis
KEGG pathway esim01040
Class: Metabolism > Lipid metabolism

Modules complete in this genome:
- Fatty acid elongation in endoplasmic reticulum (M00415)
- beta-Oxidation, peroxisome, VLCFA (M00861)
